Rhizobium etli TAL 182

Carbohydrate-active enzymes of this genome, by CAZy family (locus or protein name [GenBank protein]).
Taxonomy ID: 29449
Lineage: cellular organisms; Bacteria; Pseudomonadati; Pseudomonadota; Alphaproteobacteria; Hyphomicrobiales; Rhizobiaceae; Rhizobium/Agrobacterium group; Rhizobium
Glycoside Hydrolases (GH) in 79 proteins; GlycosylTransferases (GT) in 69 proteins; Polysaccharide Lyases (PL) in 3 proteins; Carbohydrate Esterases (CE) in 6 proteins; Carbohydrate-Binding Modules (CBM) in 9 proteins

GH1
  TAL182_CH04006 [ARO25718.1]
GH2
  TAL182_CH04075 (LacZ) [ARO25787.1]
  TAL182_CH02703 [ARO24451.1]
  TAL182_CH00523 [ARO22347.1]
  TAL182_CH04411 [ARO26109.1]
GH3
  TAL182_PD00342 (fragment) [ARO27434.1]
  TAL182_PE00439 (Bgls-2) [ARO27989.1]
  TAL182_CH02049 (NagZ) [ARO23820.1]
  TAL182_PC00088 (Bgls-1) [ARO26702.1]
GH4
  TAL182_PD00107 (Agal-1) [ARO27199.1]
  TAL182_PD00112 (Agal-2) [ARO27204.1]
GH5
  TAL182_CH00259 [ARO22089.1]
GH8
  TAL182_CH01683 [ARO23483.1]
GH10
  TAL182_CH03550 [ARO25279.1]
GH13
  TAL182_CH03616 (MalL) [ARO25345.1]
  TAL182_CH03437 [ARO25168.1]
  TAL182_PD00008 (TreY) [ARO27103.1]
  TAL182_CH02491 (TreS) [ARO24245.1]
  TAL182_PE00235 [ARO27787.1]
  TAL182_CH00753 (AglA) [ARO22571.1]
GH15
  TAL182_PE00121 [ARO27675.1]
  TAL182_PE00411 [ARO27961.1]
GH16
  TAL182_CH03711 [ARO25439.1]
GH19
  TAL182_CH01149 [ARO22962.1]
  TAL182_CH01425 [ARO23228.1]
GH20
  TAL182_CH04056 [ARO25768.1]
  TAL182_PD00400 [ARO27492.1]
GH23
  TAL182_CH02016 [ARO23791.1]
  TAL182_CH03205 [ARO24944.1]
  TAL182_CH03210 [ARO24949.1]
  TAL182_CH01527 [ARO23329.1]
GH24
  TAL182_CH01241 [ARO23052.1]
  TAL182_CH02986 [ARO24732.1]
GH25
  TAL182_CH02474 [ARO24228.1]
  TAL182_CH01581 [ARO23381.1]
  TAL182_CH03214 [ARO24953.1]
GH26
  TAL182_CH00075 [ARO21911.1]
GH28
  TAL182_PD00059 (fragment) [ARO27152.1]
  TAL182_PE00253 [ARO27805.1]
GH29
  TAL182_PE00263 [ARO27815.1]
GH32
  TAL182_PE00060 [ARO27614.1]
  TAL182_PD00364 [ARO27456.1]
GH38
  TAL182_PE00452 [ARO28002.1]
GH42
  TAL182_CH02909 [ARO24656.1]
GH43+CBM91
  TAL182_CH02699 (XynB) [ARO24447.1]
GH51
  TAL182_PD00201 (AbfA) [ARO27293.1]
GH77
  TAL182_PE00222 [ARO27774.1]
GH78
  TAL182_PB00051 [ARO26399.1]
GH88
  TAL182_PE00280 (UgL) [ARO27832.1]
GH91
  TAL182_PD00365 [ARO27457.1]
GH94
  TAL182_PD00405 [ARO27497.1]
GH102
  TAL182_CH00010 [ARO21853.1]
GH103
  TAL182_CH03215 [ARO24954.1]
  TAL182_CH00151 [ARO21985.1]
  TAL182_CH04469 [ARO26164.1]
  TAL182_CH03919 [ARO25632.1]
GH105
  TAL182_PE00254 [ARO27806.1]
GH127
  TAL182_CH04203 [ARO25904.1]
GH141
  TAL182_CH01503 [ARO23305.1]
GH144
  TAL182_CH04423 [ARO26121.1]
GH154
  TAL182_CH00078 [ARO21914.1]
  TAL182_PE00284 [ARO27836.1]
GH176
  TAL182_CH01386 [ARO23192.1]
GHnc
  TAL182_CH00731 [ARO22549.1]
  TAL182_CH00591 [ARO22412.1]
  TAL182_CH02859 [ARO24606.1]
  TAL182_CH02858 [ARO24605.1]
  TAL182_CH03567 [ARO25296.1]
  neuraminidase [ARO26220.1]
GHnc+GH13
  TAL182_PE00236 (GlgE) [ARO27788.1]
GT1
  TAL182_PD00038 [ARO27131.1]
  TAL182_CH03562 (fragment) [ARO25291.1]
  TAL182_PD00036 [ARO27129.1]
  TAL182_CH03563 (fragment) [ARO25292.1]
GT2
  TAL182_PC00411 (NodC) [ARO27010.1]
  TAL182_PB00043 [ARO26391.1]
  TAL182_CH03538 [ARO25267.1]
  TAL182_CH03098 [ARO24842.1]
  TAL182_CH00263 [ARO22093.1]
  TAL182_CH00799 [ARO22615.1]
  TAL182_CH03558 [ARO25287.1]
  TAL182_CH00073 [ARO21909.1]
  TAL182_CH03540 [ARO25269.1]
  TAL182_CH00312 [ARO22140.1]
  TAL182_CH01501 [ARO23303.1]
  TAL182_CH03559 [ARO25288.1]
  TAL182_CH03536 [ARO25265.1]
  TAL182_CH01464 [ARO23267.1]
  TAL182_CH03557 [ARO25286.1]
  TAL182_PD00374 [ARO27466.1]
  TAL182_CH01681 [ARO23481.1]
  TAL182_CH01509 [ARO23311.1]
  TAL182_CH00816 [ARO22632.1]
GT2+CEnc
  TAL182_CH03537 [ARO25266.1]
GT4
  TAL182_CH03316 (LpcC) [ARO25052.1]
  TAL182_CH04414 [ARO26112.1]
  TAL182_CH01499 [ARO23301.1]
  TAL182_CH04412 [ARO26110.1]
  TAL182_CH03714 [ARO25442.1]
  TAL182_PD00037 [ARO27130.1]
  TAL182_CH03713 [ARO25441.1]
  TAL182_PA00057 [ARO26247.1]
  TAL182_PD00064 [ARO27157.1]
  TAL182_CH01700 [ARO23499.1]
  TAL182_CH03447 [ARO25178.1]
  TAL182_CH01500 [ARO23302.1]
  TAL182_CH03551 [ARO25280.1]
  TAL182_CH01385 [ARO23191.1]
GT5
  TAL182_CH03955 (GlgA) [ARO25667.1]
GT8
  TAL182_CH03723 [ARO25451.1]
  TAL182_CH03336 [ARO25070.1]
  TAL182_CH03821 [ARO25538.1]
GT19
  TAL182_CH02169 (LpxB) [ARO23929.1]
GT20
  TAL182_CH00519 (OtsA) [ARO22343.1]
GT23
  TAL182_PC00417 (NodZ) [ARO27016.1]
GT25
  TAL182_CH01173 [ARO22986.1]
GT26
  TAL182_CH01505 (fragment) [ARO23307.1]
  TAL182_CH00746 [ARO22564.1]
GT28
  TAL182_CH03192 (MurG) [ARO24932.1]
GT30
  TAL182_CH00880 [ARO22695.1]
GT35
  TAL182_CH03952 (GlgP) [ARO25664.1]
GT41
  TAL182_CH00722 [ARO22540.1]
GT51
  TAL182_CH01408 [ARO23211.1]
  TAL182_CH04378 (MtgA) [ARO26076.1]
  TAL182_CH01255 [ARO23065.1]
  TAL182_CH01789 (MrcA) [ARO23580.1]
  TAL182_CH00176 [ARO22009.1]
  TAL182_PD00010 [ARO27104.1]
GT83
  TAL182_CH01462 [ARO23265.1]
  TAL182_CH01463 [ARO23266.1]
  TAL182_CH01465 [ARO23268.1]
GT84+GH189+GH94
  TAL182_CH04362 (NdvB) [ARO26060.1]
GT119
  TAL182_CH03193 (FtsW) [ARO24933.1]
GT121
  TAL182_PA00003 [ARO26193.1]
GTnc
  TAL182_CH03718 [ARO25446.1]
  TAL182_CH00811 [ARO22627.1]
  TAL182_CH00909 [ARO22724.1]
  TAL182_CH00819 [ARO22635.1]
  TAL182_CH03724 [ARO25452.1]
PL3
  TAL182_PC00113 [ARO26725.1]
PL33
  TAL182_PE00277 [ARO27829.1]
PLnc
  TAL182_CH02133 [ARO23894.1]
CE4
  TAL182_CH01616 [ARO23416.1]
  TAL182_PC00412 (NodB) [ARO27011.1]
  TAL182_CH03483 [ARO25214.1]
CE9
  TAL182_CH04402 (NagA) [ARO26100.1]
CE11
  TAL182_CH03183 (LpxC) [ARO24924.1]
CBM48+GH13
  TAL182_CH03957 (Glgx-1) [ARO25669.1]
  TAL182_PE00223 (TreZ) [ARO27775.1]
  TAL182_CH03953 (Glgβ-1) [ARO25665.1]
  TAL182_PD00214 (Glgx-2) [ARO27306.1]
  TAL182_CH03614 [ARO25343.1]
  TAL182_PE00234 (Glgβ-2) [ARO27786.1]
CBM50
  TAL182_CH01566 [ARO23367.1]
CBM50+CBM50
  TAL182_CH02061 [ARO23832.1]